Tolypothrix sp. PCC 7712

Carbohydrate-active enzymes of this genome, by CAZy family (locus or protein name [GenBank protein]).
Taxonomy ID: 2596898
Lineage: cellular organisms; Bacteria; Bacillati; Cyanobacteriota/Melainabacteria group; Cyanobacteriota; Cyanophyceae; Nostocales; Tolypothrichaceae; Tolypothrix; unclassified Tolypothrix
Glycoside Hydrolases (GH) in 45 proteins; GlycosylTransferases (GT) in 166 proteins; Polysaccharide Lyases (PL) in 2 proteins; Carbohydrate Esterases (CE) in 6 proteins; Carbohydrate-Binding Modules (CBM) in 15 proteins

GH3 (1): HGR01_12420 (NagZ) [UYD28762.1]
GH10 (1): HGR01_06415 [UYD27695.1]
GH13 (3): HGR01_16910 [UYD29551.1]; HGR01_15360 [UYD29291.1]; HGR01_17160 (TreY) [UYD29594.1]
GH13+CBM20 (2): HGR01_34305 [UYD26308.1]; HGR01_01275 [UYD26779.1]
GH18 (1): HGR01_39710 [UYD30972.1]
GH23 (1): HGR01_30400 [UYD25607.1]
GH24 (1): HGR01_39055 [UYD30886.1]
GH25 (1): HGR01_25570 [UYD24768.1]
GH28 (1): HGR01_23980 [UYD24491.1]
GH31 (1): HGR01_17925 [UYD29729.1]
GH37 (1): HGR01_17155 [UYD29593.1]
GH38 (1): HGR01_15215 [UYD29265.1]
GH57 (3): HGR01_16880 [UYD29545.1]; HGR01_33745 [UYD26204.1]; HGR01_21065 [UYD23987.1]
GH65 (2): HGR01_18765 (PgmB) [UYD23563.1]; HGR01_35230 (PgmB) [UYD26477.1]
GH74 (1): HGR01_32555 [UYD25990.1]
GH77 (1): HGR01_30990 (MalQ) [UYD25716.1]
GH100 (2): HGR01_02460 [UYD26991.1]; HGR01_02455 [UYD26990.1]
GH102 (2): HGR01_14640 [UYD29161.1]; HGR01_20600 [UYD23904.1]
GH104 (2): HGR01_01180 [UYD29762.1]; HGR01_36010 [UYD30407.1]
GH116 (1): HGR01_34950 [UYD26425.1]
GH133 (2): HGR01_02130 [UYD26931.1]; HGR01_00490 [UYD26643.1]
GH176 (2): HGR01_03810 [UYD27239.1]; HGR01_18960 [UYD23598.1]
GHnc (6): HGR01_16760 [UYD29521.1]; HGR01_30250 [UYD25580.1]; HGR01_06745 [UYD27758.1]; HGR01_18325 [UYD23488.1]; HGR01_19645 [UYD23729.1]; HGR01_23595 [UYD24424.1]
GT1 (8): HGR01_37920 [UYD30600.1]; HGR01_24305 [UYD24543.1]; HGR01_28470 [UYD25277.1]; HGR01_18640 [UYD23541.1]; HGR01_02310 (fragment) [UYD26962.1]; HGR01_18645 [UYD23542.1]; HGR01_28475 [UYD25278.1]; HGR01_02305 (fragment) [UYD26961.1]
GT2 (49): HGR01_34275 [UYD30218.1]; HGR01_10255 [UYD28379.1]; HGR01_16205 [UYD29425.1]; HGR01_15095 [UYD29242.1]; HGR01_16040 [UYD29967.1]; HGR01_10510 (fragment) [UYD28428.1]; HGR01_15155 [UYD29254.1]; HGR01_16340 [UYD29447.1]; HGR01_14065 [UYD29055.1]; HGR01_17760 [UYD29697.1]; HGR01_15090 [UYD29241.1]; HGR01_15525 [UYD29962.1]; HGR01_36370 [UYD30302.1]; HGR01_10875 [UYD29904.1]; HGR01_09740 [UYD28283.1]; HGR01_15085 [UYD29240.1]; HGR01_15520 [UYD29321.1]; HGR01_15175 [UYD29257.1]; HGR01_22765 [UYD24287.1]; HGR01_32570 [UYD25993.1]; HGR01_32565 (fragment) [UYD25992.1]; HGR01_18615 [UYD23536.1]; HGR01_32740 [UYD26024.1]; HGR01_23030 [UYD24329.1]; HGR01_01615 [UYD26836.1]; HGR01_32715 [UYD26019.1]; HGR01_32735 [UYD26023.1]; HGR01_25085 [UYD24680.1]; HGR01_07585 [UYD27904.1]; HGR01_01635 [UYD26840.1]; HGR01_00340 [UYD26619.1]; HGR01_22760 [UYD24286.1]; HGR01_04305 [UYD27327.1]; HGR01_31160 [UYD25748.1]; HGR01_32560 (fragment) [UYD25991.1]; HGR01_32235 [UYD25940.1]; HGR01_32230 [UYD25939.1]; HGR01_32845 [UYD26042.1]; HGR01_32220 [UYD25937.1]; HGR01_01190 [UYD26764.1]; HGR01_06170 [UYD27651.1]; HGR01_07345 [UYD27864.1]; HGR01_35650 [UYD26554.1]; HGR01_00740 [UYD26683.1]; HGR01_34220 [UYD26293.1]; HGR01_22800 [UYD24292.1]; HGR01_30720 [UYD25664.1]; HGR01_32700 [UYD26016.1]; HGR01_34265 [UYD26302.1]
GT4 (74): HGR01_12380 [UYD28754.1]; HGR01_10515 [UYD28429.1]; HGR01_10435 [UYD28413.1]; HGR01_16215 [UYD29427.1]; HGR01_15505 [UYD29319.1]; HGR01_14555 [UYD29146.1]; HGR01_10545 [UYD28434.1]; HGR01_16345 [UYD29448.1]; HGR01_13280 [UYD28917.1]; HGR01_10550 [UYD28435.1]; HGR01_14075 [UYD29057.1]; HGR01_14355 [UYD29110.1]; HGR01_12985 [UYD28863.1]; HGR01_33680 (fragment) [UYD30213.1]; HGR01_32645 [UYD30202.1]; HGR01_10520 [UYD28430.1]; HGR01_10685 [UYD28454.1]; HGR01_16210 [UYD29426.1]; HGR01_16860 [UYD29541.1]; HGR01_12385 [UYD28755.1]; HGR01_23985 [UYD30074.1]; HGR01_14405 [UYD29118.1]; HGR01_10530 [UYD29897.1]; HGR01_17565 [UYD29664.1]; HGR01_10540 [UYD28433.1]; HGR01_12930 [UYD28852.1]; HGR01_23995 [UYD30075.1]; HGR01_33675 [UYD30212.1]; HGR01_15120 (fragment) [UYD29247.1]; HGR01_12980 [UYD28862.1]; HGR01_27400 [UYD25091.1]; HGR01_18620 [UYD23537.1]; HGR01_23620 [UYD24428.1]; HGR01_01625 [UYD26838.1]; HGR01_32205 [UYD25934.1]; HGR01_06185 [UYD27654.1]; HGR01_32240 [UYD25941.1]; HGR01_27390 [UYD25089.1]; HGR01_06920 [UYD27790.1]; HGR01_31850 [UYD25874.1]; HGR01_02330 [UYD26966.1]; HGR01_32790 [UYD26034.1]; HGR01_06165 [UYD27650.1]; HGR01_23000 [UYD24324.1]; HGR01_33700 [UYD26195.1]; HGR01_01610 [UYD26835.1]; HGR01_32770 [UYD26030.1]; HGR01_06175 [UYD27652.1]; HGR01_27980 [UYD25194.1]; HGR01_35235 [UYD26478.1]; HGR01_32210 [UYD25935.1]; HGR01_24000 [UYD24493.1]; HGR01_32245 [UYD25942.1]; HGR01_33260 [UYD26118.1]; HGR01_18625 [UYD23538.1]; HGR01_32785 [UYD26033.1]; HGR01_06390 [UYD27690.1]; HGR01_30715 [UYD25663.1]; HGR01_32200 [UYD25933.1]; HGR01_07945 [UYD27973.1]; HGR01_00530 [UYD26649.1]; HGR01_06190 [UYD27655.1]; HGR01_01680 [UYD26847.1]; HGR01_00540 [UYD26651.1]; HGR01_02325 [UYD26965.1]; HGR01_06400 [UYD27692.1]; HGR01_34285 [UYD26304.1]; HGR01_32195 [UYD25932.1]; HGR01_32775 [UYD26031.1]; HGR01_34240 [UYD26297.1]; HGR01_25540 [UYD24762.1]; HGR01_02350 [UYD26970.1]; HGR01_32575 [UYD25994.1]; HGR01_32805 [UYD26035.1]
GT5 (2): HGR01_29990 (GlgA) [UYD25536.1]; HGR01_06090 (GlgA) [UYD27635.1]
GT8 (1): HGR01_32705 [UYD26017.1]
GT9 (1): HGR01_09995 [UYD28330.1]
GT19 (1): HGR01_25500 (LpxB) [UYD24754.1]
GT21 (1): HGR01_18340 (HpnI) [UYD30003.1]
GT26 (5): HGR01_39870 [UYD31032.1]; HGR01_32535 [UYD30197.1]; HGR01_32260 [UYD25945.1]; HGR01_06405 [UYD27693.1]; HGR01_26890 [UYD25005.1]
GT28 (1): HGR01_12335 (MurG) [UYD28745.1]
GT35 (2): HGR01_09800 (GlgP) [UYD28293.1]; HGR01_03645 (GlgP) [UYD27207.1]
GT39 (1): HGR01_01300 [UYD26783.1]
GT41 (1): HGR01_06915 [UYD27789.1]
GT51 (5): HGR01_10195 (PbpC) [UYD28367.1]; HGR01_00555 [UYD29752.1]; HGR01_12750 [UYD28820.1]; HGR01_02485 [UYD26996.1]; HGR01_27885 [UYD25176.1]
GT119 (2): HGR01_06800 (RodA) [UYD27769.1]; HGR01_13015 [UYD28869.1]
GT121 (1): HGR01_25915 (IctB) [UYD24833.1]
GTnc (11): HGR01_10505 [UYD28427.1]; HGR01_16200 [UYD29424.1]; HGR01_23330 [UYD24376.1]; HGR01_06410 [UYD27694.1]; HGR01_31370 [UYD25785.1]; HGR01_32745 [UYD26025.1]; HGR01_21000 [UYD23975.1]; HGR01_27405 [UYD25092.1]; HGR01_23010 [UYD24326.1]; HGR01_23020 [UYD24328.1]; HGR01_32760 [UYD26028.1]
PLnc (2): HGR01_13830 [UYD29012.1]; HGR01_33215 [UYD26111.1]
CE4 (4): HGR01_10955 [UYD29907.1]; HGR01_25160 [UYD24695.1]; HGR01_31395 [UYD25790.1]; HGR01_30585 [UYD25640.1]
CE9 (1): HGR01_08285 (NagA) [UYD28029.1]
CE11 (1): HGR01_25515 [UYD24757.1]
CBM32+CBM32 (1): HGR01_28695 [UYD25320.1]
CBM48+GH13 (5): HGR01_17165 (TreZ) [UYD29595.1]; HGR01_35570 (GlgB) [UYD26540.1]; HGR01_21905 [UYD24137.1]; HGR01_09370 (GlgX) [UYD28220.1]; HGR01_21880 [UYD24132.1]
CBM50 (4): HGR01_39720 [UYD30974.1]; HGR01_09970 [UYD28325.1]; HGR01_23875 [UYD24473.1]; HGR01_08420 [UYD28053.1]
CBM50+GH19 (1): HGR01_28890 [UYD25352.1]
CBM57+CBM57+CBM57 (2): HGR01_10885 [UYD28488.1]; HGR01_10890 [UYD28489.1]